Tricarboxylic acid cycle in Pelagirhabdus alkalitolerans

Class: Carbohydrate metabolism. Proteins placed by automatic annotation (unreviewed entries).

Sub-pathway: (S)-malate from fumarate
Step 1 of 1: fumarate hydratase (EC 4.2.1.2). Genes: fumC (SAMN05421734_11417, A0A1G6N684)
  (S)-malate = fumarate + H2O [RHEA:12460]

Sub-pathway: isocitrate from oxaloacetate
Step 1 of 2: citrate synthase (unknown stereospecificity) (EC 2.3.3.16); citrate (Si)-synthase (EC 2.3.3.1). Genes: SAMN05421734_10373 (A0A1G6HKA5)
  oxaloacetate + acetyl-CoA + H2O = citrate + CoA + H(+) [RHEA:16845]
Step 2 of 2: aconitate hydratase (EC 4.2.1.3). Genes: SAMN05421734_102290 (A0A1G6H683)
  citrate = D-threo-isocitrate [RHEA:10336]
